TRNA-queuosine biosynthesis in Rhizorhabdus dicambivorans

Class: tRNA modification. Proteins placed by automatic annotation (unreviewed entries).

Member: preQ1 synthase (EC 1.7.1.13). Genes: queF (COO09_02035, A0A2A4G1Y9)
  7-aminomethyl-7-carbaguanine + 2 NADP(+) = 7-cyano-7-carbaguanine + 2 NADPH + 3 H(+) [RHEA:13409]
Member: tRNA-guanosine(34) preQ1 transglycosylase (EC 2.4.2.29). Genes: tgt (COO09_01055, A0A2A4G2J1)
  7-aminomethyl-7-carbaguanine + guanosine(34) in tRNA = 7-aminomethyl-7-carbaguanosine(34) in tRNA + guanine [RHEA:24104]
Member: S-adenosylmethionine:tRNA ribosyltransferase-isomerase (EC 2.4.99.17). Genes: queA (COO09_00525, A0A2A4G105)
  7-aminomethyl-7-carbaguanosine(34) in tRNA + S-adenosyl-L-methionine = epoxyqueuosine(34) in tRNA + adenine + L-methionine + 2 H(+) [RHEA:32155]
Member: epoxyqueuosine reductase (EC 1.17.99.6). Genes: queG (COO09_04405, A0A2A4G0N4)
  epoxyqueuosine(34) in tRNA + AH2 = queuosine(34) in tRNA + A + H2O [RHEA:32159]
